A KEGG organism pathway
Organism: Enterobacter sp. FY-07 (Prokaryotes > Bacteria > Enterobacteria > Enterobacter)
The steps and any description are KEGG's general ones. This genome's genes are matched to them by orthology.

Genes
wcaJ (AKI40_1742): putative UDP-glucose lipid carrier transferase WcaJ [K03606; EC 2.7.8.31]
AKI40_1739: Glycosyl transferase, group 1 [K03208]
AKI40_1735: Acetyltransferase, CysE/LacA/LpxA/NodL family [K03818; EC 2.3.1.-]
AKI40_1734: Glycosyl transferase, family 2 [K13683; EC 2.4.-.-]
AKI40_1732: putative glycosyl transferase WcaC [K13684; EC 2.4.-.-]
wcaB (AKI40_1731): Colanic acid biosynthesis acetyltransferase WcaB [K03819; EC 2.3.1.-]
AKI40_1730: Glycosyl transferase, family 2 [K25875]
AKI40_1745: Colanic acid biosynthesis glycosyl transferase WcaL [K16703; EC 2.4.-.-]
AKI40_1744: putative pyruvyl transferase WcaK [K16710]
AKI40_4805: Undecaprenyl-phosphate alpha-N-acetylglucosaminyl 1-phosphatetransferase, putative [K02851; EC 2.7.8.33, 2.7.8.35]
AKI40_4796: Glycosyl transferase, WecB/TagA/CpsF family [K02852; EC 2.4.1.180]
AKI40_4798: TDP-Fuc4NAc: lipid II Fuc4NAc transferase RffT [K12582; EC 2.4.1.325]
AKI40_0142: Serine acetyltransferase [K00640; EC 2.3.1.30]

This pathway is Exopolysaccharide biosynthesis - Enterobacter sp. FY-07.
KEGG pathway enf00543
Class: Metabolism > Glycan biosynthesis and metabolism

Extracellular polysaccharides or exopolysaccharides (EPS) are diverse macromolecules synthesized by microorganisms and secreted into the surrounding environment. Major parts of biofilms for bacterial communities are formed by exopolysaccharides, such as colonic acid, alginate, Psl polysaccharide, poly-N-acetyl-glucosamine and vibrio polysaccharide. Other examples of EPSs include amylovoran and stewartan in plant-pathogenic bacteria, as well as industrially used xanthan.
